Pathway: Aminoacyl-tRNA biosynthesis - Capnocytophaga cynodegmi
KEGG pathway ccyn00970
Organism: Capnocytophaga cynodegmi (Prokaryotes > Bacteria > Bacteroidota > Capnocytophaga)
Genes are placed on KEGG's reference pathway by orthology. The organism may not use every step.
Only part of this genome's gene assignments is listed here.
Class: Genetic Information Processing > Translation

Reactions:
- L-Glutamine => Glutaminyl-tRNA. ATP + L-Glutamine + tRNA(Gln) <=> AMP + Diphosphate + Glutaminyl-tRNA (R03652, EC 6.1.1.18). Catalysed by glutaminyl-tRNA synthetase: CGC48_06740.
- L-Lysine => L-Lysyl-tRNA. ATP + L-Lysine + tRNA(Lys) <=> AMP + Diphosphate + L-Lysyl-tRNA (R03658, EC 6.1.1.6). Catalysed by lysyl-tRNA synthetase, class II: lysS (CGC48_05110).
- L-Methionine => L-Methionyl-tRNA. ATP + L-Methionine + tRNA(Met) <=> AMP + Diphosphate + L-Methionyl-tRNA (R03659, EC 6.1.1.10). Catalysed by methionyl-tRNA synthetase: CGC48_00955.
- L-Tryptophan => L-Tryptophanyl-tRNA(Trp). ATP + L-Tryptophan + tRNA(Trp) <=> AMP + Diphosphate + L-Tryptophanyl-tRNA(Trp) (R03664, EC 6.1.1.2). Catalysed by tryptophanyl-tRNA synthetase: trpS (CGC48_07530).
- L-Glutamate => L-Glutamyl-tRNA(Glu). tRNA(Glu) + L-Glutamate + ATP <=> L-Glutamyl-tRNA(Glu) + Diphosphate + AMP (R05578, EC 6.1.1.17). Catalysed by glutamyl-tRNA synthetase: CGC48_11055.

Other genes on the map:
- CGC48_04865: tRNA-Asn [K14220]
- CGC48_09225: tRNA-Ile [K14227]
- CGC48_08935: tRNA-Trp [K14235]
- CGC48_08915: tRNA-Tyr [K14236]
- CGC48_09660: tRNA-Tyr [K14236]
